L-cysteine biosynthesis in Acrocarpospora pleiomorpha

Class: Amino-acid biosynthesis. Proteins placed by automatic annotation (unreviewed entries).

Sub-pathway: L-cysteine from L-homocysteine and L-serine
Step 1 of 2: cystathionine beta-synthase (EC 4.2.1.22). Genes: Aple_049650 (A0A5M3XUK1)
  L-homocysteine + L-serine = L,L-cystathionine + H2O [RHEA:10112]
